Organism: Plenodomus lingam JN3. Proteins placed by automatic annotation (unreviewed entries).

Sub-pathway: D-glyceraldehyde 3-phosphate and glycerone phosphate from D-glucose
Step 1 of 4: hexokinase (EC 2.7.1.1). Genes: LEMA_P030330.1 (E4ZWA5)
  a D-hexose + ATP = a D-hexose 6-phosphate + ADP + H(+) [RHEA:22740]
  D-fructose + ATP = D-fructose 6-phosphate + ADP + H(+) [RHEA:16125]
Step 2 of 4: glucose-6-phosphate isomerase (EC 5.3.1.9). Genes: pgi (LEMA_P058520.1, E4ZHI5)
  alpha-D-glucose 6-phosphate = beta-D-fructose 6-phosphate [RHEA:11816]
Step 3 of 4: 6-phosphofructokinase (EC 2.7.1.11). Genes: LEMA_P074190.1 (E5A885)
  beta-D-fructose 6-phosphate + ATP = beta-D-fructose 1,6-bisphosphate + ADP + H(+) [RHEA:16109]
Step 4 of 4: fructose-bisphosphate aldolase (EC 4.1.2.13). Genes: LEMA_P062180.1 (E4ZI41), LEMA_P117100.1 (E4ZTZ7)
  beta-D-fructose 1,6-bisphosphate = D-glyceraldehyde 3-phosphate + dihydroxyacetone phosphate [RHEA:14729]

Sub-pathway: D-glyceraldehyde 3-phosphate from glycerone phosphate
Step 1 of 1: triose-phosphate isomerase (EC 5.3.1.1). Genes: LEMA_P057510.1 (E4ZHE7), LEMA_P109560.1 (E4ZZ96)
  D-glyceraldehyde 3-phosphate = dihydroxyacetone phosphate [RHEA:18585]

Sub-pathway: pyruvate from D-glyceraldehyde 3-phosphate
Step 1 of 5: glyceraldehyde-3-phosphate dehydrogenase (phosphorylating) (EC 1.2.1.12); glyceraldehyde-3-phosphate dehydrogenase (NAD(P)(+)) (phosphorylating) (EC 1.2.1.59). Genes: LEMA_P066760.1 (E4ZGY0)
  D-glyceraldehyde 3-phosphate + phosphate + NAD(+) = (2R)-3-phospho-glyceroyl phosphate + NADH + H(+) [RHEA:10300]
Step 3 of 5: phosphoglycerate mutase (2,3-diphosphoglycerate-dependent) (EC 5.4.2.11); phosphoglycerate mutase (2,3-diphosphoglycerate-independent) (EC 5.4.2.12). Genes: LEMA_P095040.1 (E5A382)
  (2R)-2-phosphoglycerate = (2R)-3-phosphoglycerate [RHEA:15901]
Step 4 of 5: phosphopyruvate hydratase (EC 4.2.1.11). Genes: LEMA_P063030.1 (E4ZFV7)
  (2R)-2-phosphoglycerate = phosphoenolpyruvate + H2O [RHEA:10164]
Step 5 of 5: pyruvate kinase (EC 2.7.1.40). Genes: LEMA_P120260.1 (E4ZSU7)
  pyruvate + ATP = phosphoenolpyruvate + ADP + H(+) [RHEA:18157]

Not placed at a step:
Other members. Genes: LEMA_P038480.1 (E4ZN88), LEMA_P035990.1 (E4ZRS8), LEMA_P074290.1 (E5A895)

Pathway: glycolysis (carbohydrate degradation) in Plenodomus lingam JN3.
